Target: Pram1
Organism: Mus musculus (translated from human by orthology)
Evidence: text mining, prediction, high-throughput screens or automatic expansion of pathway diagrams; not curated as such by hand
Identifier: Q6BCL1
Protein name: PML-RARA-regulated adapter molecule 1

Text-mined or predicted regulation:
- Transcription factors without a cited paper, each regulates transcription of Pram1: Lyl1 [ARACNe-GTEx, ReMap, DoRothEA confidence C]